Glutathione biosynthesis in Rhizobium mesoamericanum STM3625

Class: Sulfur metabolism. Proteins placed by automatic annotation (unreviewed entries).

Sub-pathway: glutathione from L-cysteine and L-glutamate
Step 2 of 2: glutathione synthase (EC 6.3.2.3). Genes: gshB (BN77_1198, K0PSE2)
  gamma-L-glutamyl-L-cysteine + glycine + ATP = glutathione + ADP + phosphate + H(+) [RHEA:13557]
